One subsystem of KBase model GCF_000196895.1, a genome-scale metabolic model of Halalkalicoccus jeotgali B3: 14 reactions and 13 genes.
The model file names no subsystems; reactions are grouped by the subsystem or pathway that their identifiers have in BiGG, VMH, KEGG or MetaCyc, so a group may be only a fragment of its pathway.

1. L-Tyrosine:2-oxoglutarate aminotransferase, EC 2.6.1.1, 2.6.1.5, 2.6.1.57
   2-Oxoglutarate + L-Tyrosine ⇌ L-Glutamate + p-hydroxyphenylpyruvate  (cytosol)
   Genes: (HACJB3_RS02600 and HACJB3_RS11440 and HACJB3_RS05825 and HACJB3_RS07210 and HACJB3_RS12185 and HACJB3_RS12035) or hisC [HACJB3_RS07145]

2. Chorismate hydroxymutase, EC 5.4.4.2, 5.4.99.6
   Chorismate ⇌ Isochorismate  (cytosol)
   Genes: HACJB3_RS08045 or HACJB3_RS08045

3. 2-succinyl-5-enolpyruvyl-6-hydroxy-3-cyclohexene-1-carboxylate synthase, EC 2.2.1.9
   2-Oxoglutarate + H+ + Isochorismate → CO2 + 2-Succinyl-5-enolpyruvyl-6-hydroxy-3-cyclohexene-1-carboxylate  (cytosol)
   Genes: menD [HACJB3_RS08040]

4. 2-succinyl-6-hydroxy-2,4-cyclohexadiene-1-carboxylate synthase, EC 4.2.99.20
   2-Succinyl-5-enolpyruvyl-6-hydroxy-3-cyclohexene-1-carboxylate → Pyruvate + SHCHC  (cytosol)

5. (1R,6R)-6-hydroxy-2-succinylcyclohexa-2,4-diene-1-carboxylate hydrolyase (2-succinylbenzoate-forming), EC 4.2.1.113
   SHCHC → H2O + Succinylbenzoate  (cytosol)
   Genes: HACJB3_RS08015

6. O-Succinylbenzoate:CoA ligase (AMP-forming), EC 6.2.1.26
   ATP + CoA + Succinylbenzoate → PPi + AMP + H+ + Succinylbenzoyl-CoA  (cytosol)
   Genes: HACJB3_RS08010

7. O-Succinylbenzoyl-CoA 1,4-dihydroxy-2-naphthoate-lyase, EC 4.1.3.36
   Succinylbenzoyl-CoA → CoA + 1-4-Dihydroxy-2-naphthoate  (cytosol)
   Genes: HACJB3_RS08035

8. 4-(2-carboxyphenyl)-4-oxobutanoyl-CoA dehydratase (cyclizing), EC 4.1.3.36
   H+ + Succinylbenzoyl-CoA → H2O + 1,4-Dihydroxy-2-naphthoyl-CoA  (cytosol)
   Genes: HACJB3_RS08035

9. rxn03397_c0, EC 2.1.1.201
   S-Adenosyl-L-methionine + 2-Octaprenyl-6-methoxy-1,4-benzoquinone → S-Adenosyl-homocysteine + H+ + 2-Octaprenyl-3-methyl-6-methoxy-1,4-benzoquinone  (cytosol)

10. 2-Octaprenyl-3-methyl-6-methoxy-1,4-benzoquinone ,NADPH2:oxygen oxidoreductase, EC 1.14.13.-
   NADPH + O2 + H+ + 2-Octaprenyl-3-methyl-6-methoxy-1,4-benzoquinone → H2O + NADP + 2-Octaprenyl-3-methyl-5-hydroxy-6-methoxy-1,4-benzoquinone  (cytosol)

11. 3-demethylubiquinone-9 3-o-methyltransferase, EC 2.1.1.64
   S-Adenosyl-L-methionine + 2-Octaprenyl-3-methyl-5-hydroxy-6-methoxy-1,4-benzoquinone → S-Adenosyl-homocysteine + H+ + Ubiquinone-8  (cytosol)

12. S-adenosyl-L-methionine:3-(all-trans-octaprenyl)benzene-1,2-diol 2-O-methyltransferase, EC 2.1.1.222
   S-Adenosyl-L-methionine + 2-Octaprenyl-6-hydroxyphenol → S-Adenosyl-homocysteine + H+ + 2-Octaprenyl-6-methoxyphenol  (cytosol)

13. all-trans-octaprenyl-diphosphate:4-hydroxybenzoate 3-octaprenyltransferase, EC 2.5.1.-, 2.5.1.39
   4-Hydroxybenzoate + Farnesylfarnesylgeraniol → PPi + H+ + 3-Octaprenyl-4-hydroxybenzoate  (cytosol)

14. 3-octaprenyl-4-hydroxybenzoate carboxy-lyase, EC 4.1.1.-
   H+ + 3-Octaprenyl-4-hydroxybenzoate → CO2 + 2-Octaprenylphenol  (cytosol)
   Genes: HACJB3_RS14950

Genes: HACJB3_RS08035, HACJB3_RS02600, HACJB3_RS11440, HACJB3_RS05825, HACJB3_RS07210, HACJB3_RS12185, HACJB3_RS12035, hisC, HACJB3_RS14950, menD, HACJB3_RS08010, HACJB3_RS08045, HACJB3_RS08015

Subsystem: Ubiquinone and other terpenoid-quinone biosynthesis